Linoleic acid metabolism in Botryotinia fuckeliana (strain B05.10)
Subsystem of Path2Models BMID000000141780, a genome-scale metabolic model of Botryotinia fuckeliana (strain B05.10). It holds 1 reaction and 2 genes.
The model assigns no subsystems; reactions are grouped by the KEGG pathway of their KEGG reaction, so a group may be only a fragment of its pathway. Arrows are two-way because the pipeline did not curate directions.

1. Phosphatidylcholine 2-acylhydrolase, EC 3.1.1.4
   linoleate + 1-acylglycerophosphocholine ⇌ a 1,2-diacyl-sn-glycero-3-phosphocholine + H2O  (intracellular)
   Genes: BCIN_01g08360 or BCIN_03g07890

Genes: BCIN_01g08360, BCIN_03g07890